S-adenosyl-L-methionine biosynthesis in Hymenobacter luteus

Class: Amino-acid biosynthesis. Proteins placed by automatic annotation (unreviewed entries).

Sub-pathway: S-adenosyl-L-methionine from L-methionine
Step 1 of 1: methionine adenosyltransferase (EC 2.5.1.6). Genes: metK (HNQ93_000611, A0A7W9SXL2)
  L-methionine + ATP + H2O = S-adenosyl-L-methionine + phosphate + diphosphate [RHEA:21080]
